Pathway: Tyrosine metabolism - Papilio machaon (common yellow swallowtail)
KEGG pathway pmac00350
Organism: Papilio machaon (common yellow swallowtail) (Eukaryotes > Animals > Insects > Lepidoptera)
Projected from a reference pathway through KEGG orthologs, so not all of it need apply to this organism.
Class: Metabolism > Amino acid metabolism

Tyrosine degradation, tyrosine => homogentisate (module M00044, complete in this genome)
1. L-Tyrosine <=> 3-(4-Hydroxyphenyl)pyruvate. L-Tyrosine + 2-Oxoglutarate <=> 3-(4-Hydroxyphenyl)pyruvate + L-Glutamate (R00734, EC 2.6.1.1, 2.6.1.5). Catalysed by tyrosine aminotransferase: Tat (106719845); aspartate aminotransferase, cytoplasmic: 106707412, 106707800; aspartate aminotransferase, mitochondrial: Got2 (106718813).
2. 3-(4-Hydroxyphenyl)pyruvate => Homogentisate. 3-(4-Hydroxyphenyl)pyruvate + Oxygen <=> Homogentisate + CO2 (R02521, EC 1.13.11.27). Catalysed by 4-hydroxyphenylpyruvate dioxygenase: 106719736, 106719839.
3. Homogentisate => 4-Maleylacetoacetate. Homogentisate + Oxygen <=> 4-Maleylacetoacetate (R02519, EC 1.13.11.5). Catalysed by homogentisate 1,2-dioxygenase: hgo (106710221).
4. 4-Maleylacetoacetate <=> 4-Fumarylacetoacetate (R03181, EC 5.2.1.2). Catalysed by maleylacetoacetate isomerase: GSTz1 (106716148), GSTz2 (106719616).
5. 4-Fumarylacetoacetate => Acetoacetate + Fumarate. Acetoacetate + Fumarate <=> 4-Fumarylacetoacetate + H2O (R01364, EC 3.7.1.2). Catalysed by fumarylacetoacetase: Faa (106711304).

Catecholamine biosynthesis, tyrosine => dopamine => noradrenaline => adrenaline (module M00042, partly present)
1. L-Tyrosine => 3,4-Dihydroxy-L-phenylalanine. L-Tyrosine + Oxygen <=> 3,4-Dihydroxy-L-phenylalanine + H2O (R00731, EC 1.14.18.1). Catalysed by tyrosinase: PPO2 (106711105), 106712616. Alternatively: Tetrahydrobiopterin + L-Tyrosine + Oxygen <=> 3,4-Dihydroxy-L-phenylalanine + Dihydrobiopterin + H2O (R01815, EC 1.14.16.2). Catalysed by tyrosine 3-monooxygenase: ple (106717258).
2. 3,4-Dihydroxy-L-phenylalanine => Dopamine. 3,4-Dihydroxy-L-phenylalanine <=> Dopamine + CO2 (R02080, EC 4.1.1.28). Catalysed by aromatic-L-amino-acid/L-tryptophan decarboxylase: 106719984, 106720016.
3. Dopamine => L-Noradrenaline. Dopamine + 2 Ascorbate + Oxygen <=> L-Noradrenaline + 2 Monodehydroascorbate + H2O (R02535, EC 1.14.17.1). Catalysed by dopamine beta-monooxygenase: Tbh (106717834).
4. L-Noradrenaline => L-Adrenaline. Reaction R02533. No gene is listed for this step.

Further reactions
  L-Dopachrome <=> 5,6-Dihydroxyindole-2-carboxylate (R03673, EC 5.3.3.12). Catalysed by dopachrome tautomerase: 106713422, 106713423.
  5,6-Dihydroxyindole => Indole-5,6-quinone. 2 5,6-Dihydroxyindole + Oxygen <=> 2 Indole-5,6-quinone + 2 H2O (R04884, EC 1.14.18.1). Catalysed by tyrosinase: PPO2, 106712616.
  L-Tyrosine => Tyramine. L-Tyrosine <=> Tyramine + CO2 (R00736, EC 4.1.1.28). Catalysed by aromatic-L-amino-acid/L-tryptophan decarboxylase: 106719984, 106720016.
  Tyramine => 4-Hydroxyphenylacetaldehyde. Tyramine + H2O + Oxygen <=> 4-Hydroxyphenylacetaldehyde + Ammonia + Hydrogen peroxide (R02382, EC 1.4.3.4). Catalysed by monoamine oxidase: shps (106716078).
  L-Tyrosine => Dopaquinone. 3,4-Dihydroxy-L-phenylalanine + L-Tyrosine + Oxygen <=> Dopaquinone + 3,4-Dihydroxy-L-phenylalanine + H2O (R02078, EC 1.14.18.1). Catalysed by tyrosinase: PPO2, 106712616.
  3-(4-Hydroxyphenyl)pyruvate <=> 2-Hydroxy-3-(4-hydroxyphenyl)propenoate (R03342, EC 5.3.2.1). Catalysed by phenylpyruvate tautomerase: Mif (106714533), 106717204.
  Dopamine => 3,4-Dihydroxyphenylacetaldehyde. Dopamine + H2O + Oxygen <=> 3,4-Dihydroxyphenylacetaldehyde + Ammonia + Hydrogen peroxide (R04300, EC 1.4.3.4). Catalysed by monoamine oxidase: shps.
  3-Methoxytyramine => 3-Methoxy-4-hydroxyphenylacetaldehyde. 3-Methoxytyramine + H2O + Oxygen <=> 3-Methoxy-4-hydroxyphenylacetaldehyde + Hydrogen peroxide + Ammonia (R04890, EC 1.4.3.4). Catalysed by monoamine oxidase: shps.
  L-Noradrenaline => 3,4-Dihydroxymandelaldehyde. L-Noradrenaline + H2O + Oxygen <=> 3,4-Dihydroxymandelaldehyde + Ammonia + Hydrogen peroxide (R02532, EC 1.4.3.4). Catalysed by monoamine oxidase: shps.
  L-Normetanephrine => 3-Methoxy-4-hydroxyphenylglycolaldehyde. L-Normetanephrine + H2O + Oxygen <=> 3-Methoxy-4-hydroxyphenylglycolaldehyde + Ammonia + Hydrogen peroxide (R04893, EC 1.4.3.4). Catalysed by monoamine oxidase: shps.
  L-Adrenaline => 3,4-Dihydroxymandelaldehyde. L-Adrenaline + H2O + Oxygen <=> 3,4-Dihydroxymandelaldehyde + Methylamine + Hydrogen peroxide (R02919, EC 1.4.3.4). Catalysed by monoamine oxidase: shps.
  L-Metanephrine => 3-Methoxy-4-hydroxyphenylglycolaldehyde. L-Metanephrine + H2O + Oxygen <=> 3-Methoxy-4-hydroxyphenylglycolaldehyde + Hydrogen peroxide + Methylamine (R04894, EC 1.4.3.4). Catalysed by monoamine oxidase: shps.
  3,4-Dihydroxyphenylethyleneglycol <=> 3,4-Dihydroxymandelaldehyde. 3,4-Dihydroxyphenylethyleneglycol + NAD+ <=> 3,4-Dihydroxymandelaldehyde + NADH + H+ (R04880, EC 1.1.1.1). Catalysed by S-(hydroxymethyl)glutathione dehydrogenase / alcohol dehydrogenase: Fdh (106720760).

Other genes on the map
  Tdc2 (106710721): tyrosine decarboxylase [K22329; EC 4.1.1.25]

Modules complete in this genome
  Tyrosine degradation, tyrosine => homogentisate (M00044)
